KBase model GCF_000404225.1: Cysteine and methionine metabolism
Organism: Candidatus Methanomassiliicoccus intestinalis Issoire-Mx1
12 reactions and 12 genes.
The model file names no subsystems; reactions are grouped by the subsystem or pathway that their identifiers have in BiGG, VMH, KEGG or MetaCyc, so a group may be only a fragment of its pathway.

- Acetyl-CoA + L-Serine => CoA + O-Acetyl-L-serine in the cytosol. acetyl-CoA:L-serine O-acetyltransferase (EC 2.3.1.30), encoded by cysE [H729_RS04180].
- H2S + O-Acetyl-L-serine => Acetate + L-Cysteine in the cytosol. O3-acetyl-L-serine:hydrogen-sulfide 2-amino-2-carboxyethyltransferase (EC 2.5.1.47, 2.5.1.65), encoded by cysK [H729_RS05395].
- Phosphate + 5-Methylthioadenosine <=> Adenine + methylthioribose-1-phosphate in the cytosol. S-methyl-5'-thioadenosine:phosphate S-methyl-5-thio-alpha-D-ribosyl-transferase (EC 2.4.2.28), encoded by H729_RS06960.
- methylthioribose-1-phosphate <=> methylthioribulose-1-phosphate in the cytosol. 5-Methylthio-5-deoxy-D-ribose-1-phosphate ketol-isomerase (EC 5.3.1.23), encoded by mtnA [H729_RS07855].
- H2S + O-Acetyl-L-homoserine => Acetate + Homocysteine in the cytosol. O-acetyl-L-homoserine:hydrogen sulfide S-(3-amino-3-carboxypropyl)transferase (EC 2.5.1.49, 4.2.99.10), encoded by H729_RS05400.
- Homocysteine + 5-Methyltetrahydrofolate <=> L-Methionine + Tetrahydrofolate in the cytosol. 5-Methyltetrahydrofolate:L-homocysteine S-methyltransferase (EC 2.1.1.13), encoded by H729_RS04275 and H729_RS02185 and H729_RS07520.
- H2O + ATP + L-Methionine => Phosphate + PPi + S-Adenosyl-L-methionine + H+ in the cytosol. ATP:L-methionine S-adenosyltransferase (EC 2.5.1.6), encoded by metK [H729_RS03750].
- H2O + L-Methionine + trdox <=> L-Methionine S-oxide + trdrd in the cytosol. L-methionine:oxidized-thioredoxin S-oxidoreductase (EC 1.8.4.13, 1.8.4.14), encoded by msrA [H729_RS00370].
- H2S2O3 + O-Acetyl-L-homoserine + trdrd => Acetate + H+ + Sulfite + Homocysteine + trdox in the cytosol. O-acetyl-L-homoserine acetate-lyase (L-homocysteine forming), encoded by H729_RS05400.
- H2O + S-Adenosyl-homocysteine <=> Homocysteine + Adenosine in the cytosol. S-Adenosyl-L-homocysteine hydrolase (EC 3.3.1.1), encoded by H729_RS01260.
- Succinyl-CoA + L-Homoserine => CoA + O-Succinyl-L-homoserine in the cytosol. Succinyl-CoA:L-homoserine O-succinyltransferase (EC 2.3.1.46), encoded by metA [H729_RS05405].
- H2S + O-Succinyl-L-homoserine => Succinate + Homocysteine in the cytosol. O4-succinyl-L-homoserine:hydrogen sulfide S-(3-amino-3-carboxypropyl)transferase (EC 2.5.1.-, 2.5.1.48), encoded by H729_RS05400.

Genes: cysE, cysK, mtnA, H729_RS06960, H729_RS05400, metK, msrA, H729_RS04275, H729_RS02185, H729_RS07520, H729_RS01260, metA